Purine nucleoside salvage in Roseivirga echinicomitans

Class: Purine metabolism. Proteins placed by automatic annotation (unreviewed entries).

Other members. Genes: AWN68_17525 (A0A150XNR8)
